Pathway: ABC transporters - Streptococcus sanguinis
KEGG pathway ssa02010
Organism: Streptococcus sanguinis (Prokaryotes > Bacteria > Bacilli > Streptococcus)
Derived from the reference map by orthology, which does not show that the pathway is active here.
Class: Environmental Information Processing > Membrane transport

[Interactions and regulation (reference wiring, genes placed by orthology)]
- Orthophosphate is linked to the complex of pstB1/pstB2 + pstC + pstC1 + pstS (relation type not given).
- L-Glutamine is linked to the complex of SSA_1360 [glnQ] + SSA_1359 [glnH] (relation type not given).
- L-Aspartate/L-Glutamate/L-Glutamine is linked to the complex of SSA_1567 [peb1A] + SSA_1568 [peb1B]/SSA_1569 [peb1B] + SSA_1566 [peb1C] (relation type not given).
- Spermidine/Putrescine is linked to the complex of potA + potB + potC + potD (relation type not given).
- L-Cystine is linked to the complex of SSA_1867 [tcyC] + SSA_1868 [tcyB] + SSA_0588 [tcyA] (relation type not given).
- L-Cystine is linked to the complex of SSA_2097 [tcyN] + SSA_2098 [tcyM] + SSA_2099 [tcyL] + SSA_2101 [tcyK] (relation type not given).
- Maltose/Maltodextrin is linked to SSA_2040 [msmX] group (SSA_2040 [msmX], SSA_1007 [msmX], SSA_0148 [msmX], SSA_0072 [msmX]) (relation type not given).
- Betaine/Choline/L-Proline is linked to the complex of opuAa + opuAb (relation type not given).
- Betaine/Choline/L-Proline is linked to the complex of SSA_0986 [opuA] + proW (relation type not given).
- Galactose oligosaccharide/Cyclomaltodextrin/Maltodextrin is linked to the complex of SSA_2040 [msmX] group + SSA_1300 [ganQ] + malF + malX (relation type not given).
- L-Lysine is linked to the complex of SSA_1962 [lysY] + SSA_1961 [lysX1] (relation type not given).
- L-Valine/L-Leucine/L-Isoleucine is linked to the complex of livF + livG + livM + livH + livJ (relation type not given).
- Bacitracin is linked to the complex of SSA_1660 [braD]/SSA_1681 [braD] + SSA_1659 [braE]/SSA_1680 [braE] (relation type not given).
- Melibiose/Raffinose/Isomaltotriose is linked to the complex of SSA_2040 [msmX] group + msmG + msmF + SSA_1003 [msmE] (relation type not given).
- Mannitol/D-Sorbitol is linked to SSA_2040 [msmX] group (relation type not given).
- D-Methionine is linked to the complex of SSA_0376 [metN] + SSA_0377 [metI] + SSA_0375 [metQ] (relation type not given).
- Sucrose/Maltose/alpha,alpha-Trehalose is linked to SSA_2040 [msmX] group (relation type not given).
- Oligopeptide is linked to the complex of SSA_1944 [oppF] + SSA_1945 [oppD] + SSA_1946 [oppC] + SSA_1947 [oppB] + oppA group (oppA, aliB, SSA_1950 [oppA], SSA_1949 [oppA], SSA_1948 [oppA]) (relation type not given).
- Nickel(2+) is linked to the complex of amiF + SSA_0503 [nikD] + SSA_0502 [nikC] + SSA_0500 [nikB] + SSA_0499 [nikA] (relation type not given).
- Cellobiose is linked to SSA_2040 [msmX] group (relation type not given).
- alpha-1,5-L-Arabinobiose/alpha-1,5-L-Arabinotriose/alpha-1,5-L-Arabinotetraose is linked to SSA_2040 [msmX] group (relation type not given).
- Chitobiose is linked to SSA_2040 [msmX] group (relation type not given).
- D-Glucose/D-Mannose is linked to SSA_2040 [msmX] group (relation type not given).
- Adenosine/Inosine/Uridine is linked to the complex of SSA_1038 [bmpA] + SSA_1041 [nupC] + SSA_1039 [nupA] + SSA_1040 [nupB] (relation type not given).
- Zinc cation is linked to the complex of adcC + adcB + adcA/SSA_1990 [znuA]/SSA_1340 [znuA] (relation type not given).
- Manganese/Zinc cation is linked to the complex of ssaA + ssaC + ssaB (relation type not given).
- AI-2/D-Ribose/D-Xylose is linked to rbsB (relation type not given).
- Cobalt ion is linked to the complex of SSA_0479 [cbiQ] + cbiM + SSA_0480 [cbiO] + cbiN (relation type not given).
- Nickel is linked to the complex of SSA_0479 [cbiQ] + cbiM + SSA_0480 [cbiO] (relation type not given).
- Biotin is linked to bioY (relation type not given).
- Biotin is linked to the complex of SSA_2365 [ecfT]/SSA_0603 [ecfT] + stpA + bioY + SSA_2366 [ecfA2] (relation type not given).

[Genes]
- potD (SSA_1051): Spermidine/putrescine ABC transporter, spermidine/putrescine-binding protein, putative [K11069]
- potC (SSA_1050): ABC transporter membrane-spanning permease-spermidine/putrescine transport, putative [K11070]
- potB (SSA_1049): ABC transporter membrane-spanning permease-spermidine/putrescine transport, putative [K11071]
- potA (SSA_1048): ABC transporter ATP-binding protein-spermidine/putrescine transport, putative [K11072; EC 7.6.2.11]
- opuAb (SSA_0385): ABC transporter, glycine-betaine/proline permease protein, putative [K02001, K02002]
- opuAa (SSA_0386): Glycine-betaine ABC transporter, ATPase component, putative [K02000; EC 7.6.2.9]
- proW (SSA_0987): ABC-type choline transporter, membrane-spanning permease, putative [K05845, K05846]
- SSA_0986: Choline transporter, putative [K05847; EC 7.6.2.9]
- SSA_2040: ABC transporter ATP-binding protein-multiple sugar transport, putative [K10112; EC 7.5.2.-]
- SSA_1007: ABC transporter ATP-binding protein-multiple sugar transport, putative [K10112; EC 7.5.2.-]
- SSA_0148: Sugar ABC transporter, ATP-binding protein, putative [K10112; EC 7.5.2.-]
- SSA_0072: ABC sugar transporter, MsmK-like protein, putative [K10112; EC 7.5.2.-]
- malX (SSA_1298): Maltose/maltodextrin ABC transporter, sugar-binding protein MalX, putative [K15770]
- malF (SSA_1299): Maltose/maltodextrin ABC transport system, putative [K15771]
- SSA_1300: Maltose ABC transporter, permease protein, putative [K15772]
- SSA_1003: ABC transporter substrate-binding protein-multiple sugars, putative [K10117]
- msmF (SSA_1004): ABC transporter membrane-spanning permease-multiple sugars, putative [K10118]
- msmG (SSA_1005): Sugar ABC transporter, permease protein, putative [K10119]
- SSA_1038: Lipoprotein, putative [K07335]
- SSA_1040: Sugar ABC transporter, permease protein, putative [K23535]
- SSA_1041: Sugar ABC transporter, permease protein, putative [K23536]
- SSA_1039: Sugar ABC transporter, ATP-binding protein, putative [K23537]
- rbsB (SSA_0215): Periplasmic sugar-binding protein (ribose porter), putative [K10439]
- pstS (SSA_0941): ABC-type phosphate transport system, periplasmic component, putative [K02040]
- pstC1 (SSA_0942): ABC transporter membrane-spanning permease-phosphate transport, putative [K02037]
- pstC (SSA_0943): ABC transporter membrane-spanning permease-phosphate transport, putative [K02038]
- pstB1 (SSA_0945): Phosphate import ATP-binding protein pstB 1, putative [K02036; EC 7.3.2.1]
- pstB2 (SSA_0944): Phosphate import ATP-binding protein pstB 2, putative [K02036; EC 7.3.2.1]
- SSA_1359: Arginine/histidine ABC transporter, permease component, putative [K10036, K10037]
- SSA_1360: Arginine/histidine ABC transporter, ATPase component, putative [K10038; EC 7.4.2.1]
- SSA_1567: Polar amino acid ABC transporter, amino acid-binding protein, putative [K10039]
- SSA_1568: ABC transporter membrane-spanning permease, arginine/histidine transport, putative [K10040]
- SSA_1569: ABC transporter membrane-spanning permease, arginine/histidine transport, putative [K10040]
- SSA_1566: Polar amino acid ABC transporter, ATP-binding protein, putative [K10041; EC 7.4.2.1]
- SSA_0588: L-cystine ABC transporter, substrate-binding component, putative [K02424]
- SSA_1868: ABC-type arginine/histidine transport system, permease component, putative [K10009]
- SSA_1867: ABC-type polar amino acid transport system, ATPase component, putative [K10010; EC 7.4.2.1]
- SSA_2101: Amino acid ABC transporter, periplasmic amino acid-binding protein, putative [K16957]
- SSA_2099: ABC-type arginine/histidine transporter, permease protein, putative [K16958]
- SSA_2098: ABC-type arginine/histidine transporter, permease protein, putative [K16959]
- SSA_2097: Amino acid ABC transporter, ATP-binding protein, putative [K16960; EC 7.4.2.1]
- SSA_1961: Amino acid ABC transporter, amino acid-binding protein/permease protein, putative [K17073]
- SSA_1962: Amino acid ABC transporter, ATP-binding protein, putative [K17076]
- livJ (SSA_1729): ABC transporter substrate-binding protein-branched chain amino acid transport, putative [K01999]
- livH (SSA_1728): ABC transporter membrane-spanning permease-branched chain amino acid transport, putative [K01997]
- livM (SSA_1727): ABC transporter membrane-spanning permease-branched chain amino acid transport, putative [K01998]
- livG (SSA_1726): ABC transporter ATP-binding protein-branched chain amino acid transport, putative [K01995]
- livF (SSA_1725): Branched-chain amino acid ABC transporter, ATP-binding protein, putative [K01996]
- SSA_0375: Lipoprotein transporter, putative [K02073]
- SSA_0377: ABC-type methionine transporter, permease component, putative [K02072]
- SSA_0376: ABC-type methionine transporter, ATPase component, putative [K02071]
- SSA_1950: ABC-type oligopeptide transport system, periplasmic component, putative [K15580]
- SSA_1949: AliA protein, putative [K15580]
- oppA (SSA_2165): ABC-type oligopeptide transporter, periplasmic component, putative [K15580]
- SSA_1948: Oligopeptide-binding lipoprotein precursor, putative [K15580]
- aliB (SSA_1066): ABC-type oligopeptide transport system, putative [K15580]
- SSA_1947: Oligopeptide transport system permease protein, putative [K15581]
- SSA_1946: Oligopeptide transport system permease protein, putative [K15582]
- SSA_1945: Oligopeptide transport ATP-binding protein, putative [K15583]
- SSA_1944: Oligopeptide transport ATP-binding protein, putative [K10823]
- SSA_0499: ABC-type dipeptide transport system, periplasmic component, putative [K15584]
- SSA_0500: Peptide ABC transporter, permease protein, putative [K15585]
- SSA_0502: Peptide ABC transporter, permease protein, putative [K15586]
- SSA_0503: Peptide ABC transporter, ATP-binding protein, putative [K15587; EC 7.2.2.11]
- amiF (SSA_0504): Peptide ABC transporter, ATP-binding protein, putative [K10824; EC 7.2.2.11]
- SSA_1990: Zn-porter lipoprotein, putative [K09815]
- adcA (SSA_0138): Zn-binding lipoprotein, putative [K09815]
- SSA_1340: Zn/Mn ABC-type porter lipoprotein, putative [K09815]
- adcB (SSA_0137): ABC transporter (permease), Zn porter, putative [K09816]
- adcC (SSA_0136): ABC transporter, Zn porter, putative [K09817; EC 7.2.2.20]
- ssaB (SSA_0260): Manganese/Zinc ABC transporter substrate-binding lipoprotein precursor, putative [K19971]
- ssaC (SSA_0261): ABC-type Mn2+/Zn2+ transport systems, permease component, putative [K19972]
- ssaA (SSA_0262): ABC-type Mn/Zn transporter, ATP-ase component, putative [K10830; EC 7.2.2.5]
- cbiN (SSA_0478): Cobalt transport protein cbiN, putative [K02009]
- cbiM (SSA_0477): Cobalamin biosynthesis protein CbiM (ABC-type cobalt transporter), putative [K02007]
- SSA_0479: CbiQ protein, putative [K02008]
- SSA_0480: Cobalt ABC transporter, ATP-binding protein, putative [K02006]
- bioY (SSA_1536): Biotin synthase, putative [K03523]
- SSA_2365: Cobalt transport protein cbiQ, putative [K16785]
- SSA_0603: Cobalt transporter, putative [K16785]
- stpA (SSA_2367): ABC-type cobalt transport system, ATPase component, putative [K16786; EC 7.-.-.-]
- SSA_2366: ABC-type cobalt transport system, ATPase component, putative [K16787; EC 7.-.-.-]
- cylB (SSA_1678): ABC-type multidrug transport system, permease component, putative [K11051]
- cylA (SSA_1679): ABC-type multidrug transport system, ATPase component, putative [K11050]
- SSA_1659: ABC-type antimicrobial peptide transport system, permease component, putative [K19084]
- SSA_1680: ABC-type bacitracin resistance protein A, permease component, putative [K19084]
- SSA_1660: ABC-type antimicrobial peptide transport system, ATPase component, putative [K19083]
- SSA_1681: ABC-type bacitracin resistance protein A, ATPase component, putative [K19083]
- ftsX (SSA_0871): Cell division protein FtsX, putative [K09811]
- ftsE (SSA_0870): Cell division protein FtsE, putative [K09812]
- SSA_0928: ABC-type multidrug transporter, ATPase and permease components, putative [K14698; EC 7.-.-.-]
- SSA_0929: ABC-type multidrug transporter, ATPase and permease components, putative [K14699; EC 7.-.-.-]
- SSA_1403: Multidrug ABC transporter, ATPase and permease components, putative [K18889]
- SSA_1402: ABC-type multidrug transport system, ATPase and permease components, putative [K18890]
- SSA_1100: Hemolysin exporter, ATPase component, putative [K11004]
- SSA_2167: ABC-type multidrug transporter, ATPase and permease components, putative [K18891]
- SSA_2166: ABC-type multidrug transporter, ATPase and permease components, putative [K18892]
- SSA_1375: Multidrug ABC transporter, ATPase and permease components, putative [K18887]
- SSA_1107: Lipid/multidrug/protein-type ABC exporter, ATP binding/membrane-spanning protein, putative [K18887]
- SSA_0461: ABC-type multidrug transport system, ATPase and permease components, putative [K18887]
- SSA_0462: ABC-type multidrug transport system (phospholipid, LPS, lipid A and drug exporter), ATPase and permease components, putative [K18888]
- SSA_1109: ABC transporter ATP binding/permease protein, putative [K18888]
- SSA_1374: Multidrug ABC transporter, ATPase and permease components, putative [K18888]
